A KEGG organism pathway
Organism: Xanthomonas graminis (Prokaryotes > Bacteria > other Gammaproteobacteria > Xanthomonas)
Derived from the reference map by orthology, which does not show that the pathway is active here.
Only part of this genome's gene assignments is listed here.

Reactions
- L-Tyrosine <=> 3-(4-Hydroxyphenyl)pyruvate. L-Tyrosine + 2-Oxoglutarate <=> 3-(4-Hydroxyphenyl)pyruvate + L-Glutamate (R00734, EC 2.6.1.57). Catalysed by aromatic-amino-acid transaminase: KFS84_18420.

The pathway described above: Novobiocin biosynthesis - Xanthomonas graminis
KEGG pathway xgm00401
Class: Metabolism > Biosynthesis of other secondary metabolites
